EMBL GEMs Kitasatospora purpeofusca NRRL B 1817: Fatty Acid Metabolism
Organism: Kitasatospora purpeofusca NRRL B 1817
11 reactions and 9 genes.
The model file names no subsystems; reactions are grouped by the subsystem or pathway that their identifiers have in BiGG, VMH, KEGG or MetaCyc, so a group may be only a fragment of its pathway.

1. Palmitoyl CoA desaturase  n C160CoA   n C161CoA, EC 1.14.19.1
   H+ + NADPH + O2 + Palmitoyl-CoA (n-C16:0CoA) => 2 H2O + Hexadecenoyl-CoA (n-C16:1CoA) + NADP+  (cytosol)
   Genes: WP_030394450.1

2. Stearoyl CoA desaturase  n C180CoA   n C181CoA, EC 1.14.19.1
   H+ + NADPH + O2 + Stearoyl-CoA (n-C18:0CoA) => 2 H2O + NADP+ + Octadecenoyl-CoA (n-C18:1CoA)  (cytosol)
   Genes: WP_037781588.1

3. FAO10
   ATP + 9 CoA + 7 FAD + 8 H2O + 8 NAD+ + Octadecenoate (n-C18:1) => 9 Acetyl-CoA + AMP + 7 FADH2 + 8 H+ + 8 NADH + Diphosphate  (cytosol)
   Genes: WP_030391166.1 and WP_030391167.1 and WP_030392761.1 and WP_030395977.1

4. FAO11
   ATP + 8 CoA + 6 FAD + 7 H2O + Hexadecenoate (n-C16:1) + 7 NAD+ => 8 Acetyl-CoA + AMP + 6 FADH2 + 7 H+ + 7 NADH + Diphosphate  (cytosol)
   Genes: WP_030391166.1 and WP_030391167.1 and WP_030392761.1 and WP_030395977.1

5. Fatty acid oxidation (n-C16:0)
   ATP + 8 CoA + 7 FAD + 7 H2O + Hexadecanoate (n-C16:0) + 7 NAD+ => 8 Acetyl-CoA + AMP + 7 FADH2 + 7 H+ + 7 NADH + Diphosphate  (cytosol)
   Genes: WP_030391166.1 and WP_030391167.1 and WP_030392761.1 and WP_030395977.1

6. Fatty acid oxidation (octadecanoate)
   ATP + 9 CoA + 8 FAD + 8 H2O + 8 NAD+ + Octadecanoate (n-C18:0) => 9 Acetyl-CoA + AMP + 8 FADH2 + 8 H+ + 8 NADH + Diphosphate  (cytosol)
   Genes: WP_030391166.1 and WP_030391167.1 and WP_030392761.1 and WP_030395977.1

7. Fatty acid synthase  n C140, EC 2.3.1.85
   Dodecanoate (n-C12:0) + 3 H+ + Malonyl-CoA + 2 NADPH => CO2 + CoA + H2O + 2 NADP+ + Tetradecanoate (n-C14:0)  (cytosol)
   Genes: WP_030395835.1

8. Fatty acid oxidation (tetradecanoate)
   ATP + 7 CoA + 6 FAD + 6 H2O + 6 NAD+ + Tetradecanoate (n-C14:0) => 7 Acetyl-CoA + AMP + 6 FADH2 + 6 H+ + 6 NADH + Diphosphate  (cytosol)
   Genes: WP_030391166.1 and WP_030391167.1 and WP_030392761.1 and WP_030395977.1

9. FAS200
   3 H+ + Malonyl-CoA + 2 NADPH + Octadecanoate (n-C18:0) => CO2 + CoA + H2O + 2 NADP+ + Arachidic acid  (cytosol)

10. Malonyl-CoA Decarboxylase cytoplasmic, EC 4.1.1.9
   H+ + Malonyl-CoA => Acetyl-CoA + CO2  (cytosol)
   Genes: WP_094745670.1

11. PLCD
   H2O + Phosphatidyl 1D myo inositol => 1,2-Diacyl-sn-glycerol (dihexadecanoyl, n-C16:0) + H+ + 1D-myo-Inositol 1-phosphate  (cytosol)
   Genes: WP_030393154.1